A KEGG organism pathway
Organism: Methanoregula formicica (Prokaryotes > Archaea > Methanobacteriota > Methanoregula)
Projected from a reference pathway through KEGG orthologs, so not all of it need apply to this organism.

Genes
Metfor_2671: rRNA biogenesis protein [K14564]
Metfor_1002: putative Zn-ribbon RNA-binding protein [K11130]
Metfor_0524: dsRNA-specific ribonuclease [K03685; EC 3.1.26.3]
Metfor_2393: dsRNA-specific ribonuclease [K03685; EC 3.1.26.3]
Metfor_2480: dsRNA-specific ribonuclease [K03685; EC 3.1.26.3]
Metfor_2647: RNase P/RNase MRP subunit p29 [K03538; EC 3.1.26.5]
Metfor_1159: RNase P/RNase MRP subunit POP5 [K03537; EC 3.1.26.5]
Metfor_1158: RNase P/RNase MRP subunit p30 [K03539; EC 3.1.26.5]
Metfor_0747: small GTP-binding protein domain protein [K06943]
Metfor_1347: NMD protein affecting ribosome stability and mRNA decay [K07562]
Metfor_1093: translation initiation factor eIF-6, putative [K03264]
Metfor_1161: rRNA metabolism protein, SBDS family [K14574]
Metfor_0705: putative nucleoside kinase, CMP and AMP kinase [K18532; EC 2.7.4.3]
Metfor_0184: serine/threonine protein kinase involved in cell cycle control [K07178; EC 2.7.11.1]
Metfor_0337: RIO-like serine/threonine protein kinase fused to N-terminal HTH domain protein [K07179; EC 2.7.11.1]

Name of this pathway: Ribosome biogenesis in eukaryotes - Methanoregula formicica
KEGG pathway mfo03008
Class: Genetic Information Processing > Translation

Ribosomes are the cellular factories responsible for making proteins. In eukaryotes, ribosome biogenesis involves the production and correct assembly of four rRNAs and about 80 ribosomal proteins. It requires hundreds of factors not present in the mature particle. In the absence of these proteins, ribosome biogenesis is stalled and cell growth is terminated even under optimal growth conditions. The primary pre-rRNA transcript is assembled into the 90S pre-ribosome, which contains both 40S and 60S assembly factors. Within this complex, the pre-rRNA is cleaved. pre-60S ribosomes are subjected to several sequential processing steps in the nucleoplasm involving numerous assembly intermediates before it is exported to the cytoplasm and matured into the 60S ribosomal subunit. The pre-40S ribosome is matured to the small ribosomal subunit in the cytoplasm by cleavage.
